Dimethylallyl diphosphate biosynthesis in Capra hircus

Class: Isoprenoid biosynthesis. Proteins placed by automatic annotation (unreviewed entries).

Sub-pathway: dimethylallyl diphosphate from isopentenyl diphosphate
Step 1 of 1: isopentenyl-diphosphate Delta-isomerase (EC 5.3.3.2). Genes: LOC102191533 (A0A452FVZ9)
  isopentenyl diphosphate = dimethylallyl diphosphate [RHEA:23284]
